Pathway: Cationic antimicrobial peptide (CAMP) resistance - Desulfoferula mesophila
KEGG pathway dmp01503
Organism: Desulfoferula mesophila (Prokaryotes > Bacteria > Thermodesulfobacteriota > Desulfoferula)
The steps and any description are KEGG's general ones. This genome's genes are matched to them by orthology.
Class: Human Diseases > Drug resistance: antimicrobial

[Interactions and regulation (reference wiring, genes placed by orthology)]
* FAK_06300 [acrA] group (FAK_06300 [acrA], FAK_06940 [acrA], FAK_08120 [acrA], FAK_29250 [acrA]) binds FAK_06310 [acrB] group (FAK_06310 [acrB], FAK_08110 [acrB], FAK_19120 [acrB], FAK_29260 [acrB], FAK_36910 [acrB]).
* The complex of FAK_06300 [acrA] group + FAK_06310 [acrB] group binds FAK_06930 [tolC] group (FAK_06930 [tolC], FAK_08130 [tolC], FAK_09910 [tolC], FAK_20800 [tolC], FAK_35280 [tolC]).
* lpxA activates KDO2-lipid A.

[Genes]
* FAK_22740: UDP-4-amino-4-deoxy-L-arabinose-oxoglutarate aminotransferase [K10012; EC 2.4.2.53]
* FAK_22730: polysaccharide deacetylase [K13014; EC 3.5.1.-]
* arnT (FAK_03270): undecaprenyl phosphate-alpha-4-amino-4-deoxy-L-arabinose arabinosyl transferase [K07264; EC 2.4.2.43]
* FAK_25470: hypothetical protein [K01448; EC 3.5.1.28]
* degP (FAK_34860): peptidase [K04771; EC 3.4.21.107]
* FAK_06300: MexE family multidrug efflux RND transporter periplasmic adaptor subunit [K03585]
* FAK_06940: RND transporter [K03585]
* FAK_08120: MexH family multidrug efflux RND transporter periplasmic adaptor subunit [K03585]
* FAK_29250: MexX family efflux pump subunit [K03585]
* FAK_36900: hemolysin secretion protein
* FAK_06310: multidrug efflux RND transporter permease subunit [K18138]
* FAK_06950: acriflavine resistance protein
* FAK_08110: hypothetical protein [K18138]
* FAK_19120: multidrug efflux RND transporter permease subunit [K18138]
* FAK_29260: multidrug efflux RND transporter permease subunit [K18138]
* FAK_36910: transporter [K18138]
* FAK_06930: protein CyaE [K12340]
* FAK_08130: hypothetical protein [K12340]
* FAK_09910: hypothetical protein [K12340]
* FAK_20800: transporter [K12340]
* FAK_35280: outer membrane protein [K12340]
* lpxA (FAK_22810): acyl-[acyl-carrier-protein]--UDP-N-acetylglucosamine O-acyltransferase [K00677; EC 2.3.1.129]
